Organism: Gossypium raimondii
Source: PlantRegMap (part 1 of 2)
Method: promoter scan with the factor's binding motif, no further support

Genes with the motif in their promoter (2968):
Gorai.011G134000, Gorai.002G137000, Gorai.004G278300, Gorai.001G269500, Gorai.008G070000, Gorai.011G086300, Gorai.001G023600, Gorai.001G213200, Gorai.007G281900, Gorai.007G058500, Gorai.009G312700, Gorai.005G010300, Gorai.013G147000, Gorai.004G170100, Gorai.011G039400, Gorai.005G211900, Gorai.009G448400, Gorai.004G283900, Gorai.013G076300, Gorai.003G109800, Gorai.006G062900, Gorai.001G239900, Gorai.004G239000, Gorai.005G143600, Gorai.004G256300,
Gorai.001G244100, Gorai.012G114800, Gorai.013G188600, Gorai.001G237700, Gorai.010G105800, Gorai.006G223700, Gorai.005G237700, Gorai.010G232100, Gorai.010G253900, Gorai.005G081100, Gorai.005G095300, Gorai.011G165300, Gorai.004G036900, Gorai.005G243000, Gorai.006G001700, Gorai.009G031800, Gorai.009G214300, Gorai.005G035100, Gorai.008G072400, Gorai.007G001900, Gorai.011G142700, Gorai.006G254600, Gorai.012G058600, Gorai.004G159100, Gorai.007G354000,
Gorai.007G223400, Gorai.007G165100, Gorai.006G181700, Gorai.007G112400, Gorai.008G091500, Gorai.009G254000, Gorai.008G171600, Gorai.006G033800, Gorai.005G130400, Gorai.012G058300, Gorai.004G249500, Gorai.010G121700, Gorai.001G166400, Gorai.005G015800, Gorai.011G215500, Gorai.005G251300, Gorai.003G147800, Gorai.009G194600, Gorai.011G098600, Gorai.003G029100, Gorai.011G139300, Gorai.003G104200, Gorai.001G193900, Gorai.010G228000, Gorai.006G077800,
Gorai.009G206700, Gorai.004G011900, Gorai.003G108300, Gorai.002G076700, Gorai.013G067200, Gorai.007G108800, Gorai.002G159400, Gorai.012G143900, Gorai.011G025300, Gorai.010G051500, Gorai.009G426400, Gorai.013G077100, Gorai.001G123400, Gorai.013G087800, Gorai.006G192000, Gorai.008G013000, Gorai.008G079500, Gorai.004G106700, Gorai.013G243600, Gorai.004G066600, Gorai.001G167200, Gorai.008G012600, Gorai.009G020800, Gorai.007G278500, Gorai.009G281200,
Gorai.006G255600, Gorai.011G012800, Gorai.010G195800, Gorai.004G251700, Gorai.007G045500, Gorai.011G096000, Gorai.001G152700, Gorai.012G181000, Gorai.001G105100, Gorai.005G214000, Gorai.010G103200, Gorai.009G266600, Gorai.009G230900, Gorai.001G086200, Gorai.012G185900, Gorai.005G243300, Gorai.013G152400, Gorai.009G032400, Gorai.007G192400, Gorai.005G151000, Gorai.013G223000, Gorai.009G185500, Gorai.N026800, Gorai.005G184500, Gorai.003G171800,
Gorai.007G194800, Gorai.002G025900, Gorai.013G246300, Gorai.005G043100, Gorai.013G093700, Gorai.002G185600, Gorai.007G317800, Gorai.007G244200, Gorai.012G012400, Gorai.010G087600, Gorai.010G069200, Gorai.011G287200, Gorai.009G423200, Gorai.013G021800, Gorai.001G111400, Gorai.003G030000, Gorai.011G095700, Gorai.001G042000, Gorai.004G087500, Gorai.003G015400, Gorai.008G280700, Gorai.003G026500, Gorai.008G028400, Gorai.001G272000, Gorai.013G067500,
Gorai.011G069000, Gorai.008G047000, Gorai.012G140500, Gorai.009G322000, Gorai.007G354800, Gorai.008G265200, Gorai.010G116500, Gorai.010G106600, Gorai.010G219500, Gorai.002G247900, Gorai.011G048800, Gorai.005G213800, Gorai.005G068400, Gorai.012G048400, Gorai.009G022200, Gorai.001G073100, Gorai.013G059500, Gorai.007G109900, Gorai.007G218700, Gorai.003G059400, Gorai.013G120700, Gorai.004G057000, Gorai.007G100200, Gorai.007G008700, Gorai.009G025300,
Gorai.009G197300, Gorai.002G139600, Gorai.012G182200, Gorai.006G016200, Gorai.008G253600, Gorai.009G416300, Gorai.011G111500, Gorai.008G285700, Gorai.006G163200, Gorai.004G070200, Gorai.001G151600, Gorai.006G174000, Gorai.003G064300, Gorai.009G254200, Gorai.009G182000, Gorai.009G289100, Gorai.002G181000, Gorai.001G103900, Gorai.007G240600, Gorai.003G024900, Gorai.013G206400, Gorai.007G320600, Gorai.007G112900, Gorai.011G079400, Gorai.009G228200,
Gorai.013G264900, Gorai.008G122800, Gorai.010G021800, Gorai.009G006600, Gorai.001G213500, Gorai.001G130900, Gorai.002G024700, Gorai.006G158900, Gorai.010G071300, Gorai.006G252400, Gorai.011G048500, Gorai.013G225200, Gorai.012G025400, Gorai.004G160000, Gorai.009G341300, Gorai.009G270200, Gorai.010G256600, Gorai.004G175700, Gorai.013G185500, Gorai.011G112100, Gorai.007G083600, Gorai.006G211500, Gorai.008G215000, Gorai.013G201700, Gorai.010G006800,
Gorai.007G138900, Gorai.011G243400, Gorai.009G083200, Gorai.010G083000, Gorai.011G053900, Gorai.007G033100, Gorai.006G029900, Gorai.011G134300, Gorai.009G068300, Gorai.013G078200, Gorai.009G030800, Gorai.010G001800, Gorai.009G380900, Gorai.007G049000, Gorai.008G052000, Gorai.004G141600, Gorai.002G174700, Gorai.011G080200, Gorai.003G161800, Gorai.008G202800, Gorai.007G055900, Gorai.005G111900, Gorai.005G065500, Gorai.009G004400, Gorai.008G256300,
Gorai.008G138800, Gorai.007G339400, Gorai.006G217000, Gorai.005G202000, Gorai.009G284000, Gorai.011G195100, Gorai.013G136100, Gorai.013G065000, Gorai.008G102900, Gorai.011G012200, Gorai.011G159600, Gorai.011G290800, Gorai.004G067900, Gorai.006G267200, Gorai.008G201600, Gorai.008G161300, Gorai.007G030900, Gorai.012G030800, Gorai.005G061300, Gorai.001G130500, Gorai.006G202800, Gorai.007G050600, Gorai.012G032700, Gorai.007G166300, Gorai.006G117600,
Gorai.006G097300, Gorai.003G161700, Gorai.007G344300, Gorai.004G109500, Gorai.013G258100, Gorai.011G030700, Gorai.009G141900, Gorai.011G131400, Gorai.007G055400, Gorai.010G037700, Gorai.001G132800, Gorai.005G005000, Gorai.013G022400, Gorai.003G132400, Gorai.008G243800, Gorai.001G227300, Gorai.007G165600, Gorai.011G228900, Gorai.009G313400, Gorai.003G119300, Gorai.001G108700, Gorai.005G096700, Gorai.008G131100, Gorai.009G110700, Gorai.001G018300,
Gorai.004G079400, Gorai.001G005600, Gorai.002G170600, Gorai.008G134000, Gorai.007G126000, Gorai.006G000700, Gorai.007G312400, Gorai.008G141600, Gorai.009G414200, Gorai.004G145700, Gorai.006G119400, Gorai.006G265200, Gorai.006G119500, Gorai.001G163700, Gorai.013G086500, Gorai.006G173600, Gorai.009G385900, Gorai.005G025500, Gorai.013G139800, Gorai.005G215300, Gorai.010G155300, Gorai.006G121300, Gorai.001G228000, Gorai.013G182300, Gorai.002G112100,
Gorai.003G139700, Gorai.008G130200, Gorai.001G261300, Gorai.001G189200, Gorai.005G124800, Gorai.005G073700, Gorai.002G073200, Gorai.010G204400, Gorai.009G039700, Gorai.005G260100, Gorai.011G261100, Gorai.012G153600, Gorai.004G024600, Gorai.001G052200, Gorai.002G107600, Gorai.011G189900, Gorai.009G400900, Gorai.001G233200, Gorai.001G066300, Gorai.004G194100, Gorai.013G268300, Gorai.003G181900, Gorai.001G051900, Gorai.009G072500, Gorai.002G227300,
Gorai.005G255900, Gorai.006G274400, Gorai.002G141200, Gorai.010G162100, Gorai.004G278400, Gorai.006G173800, Gorai.011G040100, Gorai.013G047900, Gorai.013G136200, Gorai.003G059600, Gorai.004G072800, Gorai.004G130900, Gorai.007G190100, Gorai.013G189000, Gorai.008G098200, Gorai.012G163200, Gorai.011G026900, Gorai.004G061500, Gorai.013G182100, Gorai.005G000200, Gorai.011G187200, Gorai.009G076200, Gorai.011G261000, Gorai.009G201600, Gorai.008G246500,
Gorai.011G292700, Gorai.012G050500, Gorai.010G223300, Gorai.002G070900, Gorai.013G135500, Gorai.001G166500, Gorai.009G157500, Gorai.003G162000, Gorai.005G097600, Gorai.012G020200, Gorai.001G098400, Gorai.009G024700, Gorai.001G015800, Gorai.007G162700, Gorai.009G269300, Gorai.012G085700, Gorai.010G086500, Gorai.004G257300, Gorai.007G250400, Gorai.011G260500, Gorai.009G445600, Gorai.013G051100, Gorai.013G260000, Gorai.001G029600, Gorai.002G230400,
Gorai.N009400, Gorai.007G036400, Gorai.009G290900, Gorai.002G016300, Gorai.011G160700, Gorai.009G136900, Gorai.009G196000, Gorai.012G156300, Gorai.010G189100, Gorai.005G150900, Gorai.009G117100, Gorai.004G243000, Gorai.005G187400, Gorai.013G229000, Gorai.002G224500, Gorai.002G015500, Gorai.005G134700, Gorai.013G080800, Gorai.011G070300, Gorai.013G123200, Gorai.007G002800, Gorai.008G084600, Gorai.009G238900, Gorai.010G145600, Gorai.002G144500,
Gorai.013G088200, Gorai.011G134600, Gorai.013G083900, Gorai.004G256100, Gorai.002G145300, Gorai.002G039400, Gorai.009G293700, Gorai.011G172500, Gorai.011G276000, Gorai.009G339400, Gorai.009G369400, Gorai.002G139900, Gorai.013G060200, Gorai.001G214600, Gorai.001G203000, Gorai.N006700, Gorai.N017800, Gorai.009G128000, Gorai.001G077700, Gorai.011G134100, Gorai.007G356500, Gorai.005G069400, Gorai.010G076600, Gorai.013G206000, Gorai.009G220200,
Gorai.013G255400, Gorai.010G002000, Gorai.002G065300, Gorai.009G142300, Gorai.004G250800, Gorai.001G013300, Gorai.004G230400, Gorai.007G197800, Gorai.009G324300, Gorai.005G173900, Gorai.002G205600, Gorai.006G228700, Gorai.008G100500, Gorai.009G136700, Gorai.003G003600, Gorai.007G256900, Gorai.009G313800, Gorai.005G088300, Gorai.006G130400, Gorai.001G079200, Gorai.013G142600, Gorai.002G166300, Gorai.004G043500, Gorai.002G034900, Gorai.013G107700,
Gorai.002G008200, Gorai.011G179200, Gorai.009G006900, Gorai.004G123100, Gorai.007G358300, Gorai.011G184300, Gorai.002G163300, Gorai.011G088900, Gorai.013G225100, Gorai.006G105300, Gorai.011G083000, Gorai.009G277600, Gorai.001G036000, Gorai.007G250500, Gorai.003G172900, Gorai.004G043200, Gorai.007G082000, Gorai.004G158000, Gorai.011G026400, Gorai.009G399300, Gorai.008G111100, Gorai.011G246800, Gorai.001G014400, Gorai.007G322500, Gorai.004G100300,
Gorai.002G037300, Gorai.009G310600, Gorai.005G263500, Gorai.002G027500, Gorai.009G297000, Gorai.008G141900, Gorai.007G328200, Gorai.009G167300, Gorai.007G012800, Gorai.013G065200, Gorai.007G095200, Gorai.004G055000, Gorai.009G235100, Gorai.001G229700, Gorai.006G266400, Gorai.001G213300, Gorai.010G142200, Gorai.013G147200, Gorai.009G068900, Gorai.004G209500, Gorai.003G042700, Gorai.001G093000, Gorai.013G017000, Gorai.007G149100, Gorai.001G140000,
Gorai.011G275100, Gorai.010G256100, Gorai.011G216000, Gorai.007G148500, Gorai.005G246800, Gorai.007G274700, Gorai.010G001500, Gorai.004G017800, Gorai.011G001200, Gorai.011G228400, Gorai.007G369200, Gorai.001G175500, Gorai.002G176600, Gorai.009G029300, Gorai.007G008500, Gorai.005G156400, Gorai.010G252600, Gorai.007G081200, Gorai.002G044800, Gorai.009G093600, Gorai.006G147900, Gorai.006G150200, Gorai.010G043300, Gorai.011G224200, Gorai.010G149000,
Gorai.008G075400, Gorai.002G077800, Gorai.008G139700, Gorai.006G155600, Gorai.004G185000, Gorai.013G078800, Gorai.007G187800, Gorai.002G053500, Gorai.011G224700, Gorai.009G388400, Gorai.011G013400, Gorai.006G268800, Gorai.009G113500, Gorai.004G167600, Gorai.011G193600, Gorai.004G153400, Gorai.012G035800, Gorai.013G114600, Gorai.009G047500, Gorai.002G138000, Gorai.001G035000, Gorai.011G294600, Gorai.004G119000, Gorai.010G215700, Gorai.009G394800,
Gorai.008G178900, Gorai.009G245100, Gorai.010G072900, Gorai.009G131500, Gorai.009G417600, Gorai.008G140600, Gorai.008G269600, Gorai.003G141000, Gorai.004G007800, Gorai.005G211700, Gorai.001G119300, Gorai.006G181600, Gorai.008G093800, Gorai.001G248300, Gorai.001G140500, Gorai.002G170100, Gorai.003G009300, Gorai.013G000900, Gorai.010G171700, Gorai.002G023300, Gorai.012G161600, Gorai.008G203700, Gorai.008G086600, Gorai.013G254300, Gorai.012G133000,
Gorai.011G143300, Gorai.009G452500, Gorai.003G008000, Gorai.001G060700, Gorai.013G076200, Gorai.009G244900, Gorai.003G023900, Gorai.005G088000, Gorai.001G159000, Gorai.005G253300, Gorai.011G023800, Gorai.007G287700, Gorai.006G234100, Gorai.002G056900, Gorai.002G019800, Gorai.N015600, Gorai.011G208500, Gorai.009G438000, Gorai.009G168700, Gorai.004G284200, Gorai.003G034100, Gorai.004G274400, Gorai.009G060200, Gorai.003G100600, Gorai.012G057900,
Gorai.006G064300, Gorai.013G058500, Gorai.004G222700, Gorai.011G249800, Gorai.002G019700, Gorai.008G059900, Gorai.011G255700, Gorai.001G242500, Gorai.012G013300, Gorai.002G152000, Gorai.007G370300, Gorai.009G080000, Gorai.011G094300, Gorai.001G036600, Gorai.001G164600, Gorai.005G252600, Gorai.003G182200, Gorai.002G003600, Gorai.009G347400, Gorai.007G009300, Gorai.009G323000, Gorai.007G285000, Gorai.009G123700, Gorai.011G269700, Gorai.011G161400,
Gorai.013G250700, Gorai.006G250000, Gorai.012G106600, Gorai.003G067100, Gorai.011G246700, Gorai.006G060000, Gorai.007G185000, Gorai.002G149100, Gorai.001G276600, Gorai.006G088000, Gorai.001G252900, Gorai.012G168800, Gorai.012G122000, Gorai.006G073300, Gorai.009G104100, Gorai.009G310700, Gorai.011G156100, Gorai.012G020500, Gorai.006G085000, Gorai.011G129900, Gorai.005G176400, Gorai.004G005600, Gorai.003G169900, Gorai.010G134500, Gorai.011G245200,
Gorai.012G139900, Gorai.004G082800, Gorai.009G025200, Gorai.003G063600, Gorai.003G137600, Gorai.002G223200, Gorai.004G088600, Gorai.001G112200, Gorai.007G170900, Gorai.005G258100, Gorai.011G037000, Gorai.013G135900, Gorai.013G222400, Gorai.004G130200, Gorai.013G022600, Gorai.007G087300, Gorai.001G088400, Gorai.003G015600, Gorai.005G117700, Gorai.007G068600, Gorai.011G065800, Gorai.011G116900, Gorai.010G150100, Gorai.010G205000, Gorai.005G249100,
Gorai.011G167400, Gorai.001G208600, Gorai.002G127800, Gorai.012G055100, Gorai.006G221500, Gorai.010G021500, Gorai.004G220100, Gorai.008G103000, Gorai.008G210800, Gorai.001G242300, Gorai.007G152500, Gorai.004G106800, Gorai.009G019900, Gorai.012G083500, Gorai.013G095600, Gorai.006G000400, Gorai.011G010800, Gorai.001G133400, Gorai.007G327800, Gorai.008G106600, Gorai.002G124300, Gorai.013G120100, Gorai.011G265700, Gorai.009G324500, Gorai.009G020900,
Gorai.008G093300, Gorai.010G157100, Gorai.003G009000, Gorai.001G157400, Gorai.004G285600, Gorai.008G064700, Gorai.009G202600, Gorai.009G038800, Gorai.006G185500, Gorai.009G279500, Gorai.007G124000, Gorai.002G255000, Gorai.009G235300, Gorai.012G031800, Gorai.011G008700, Gorai.009G069100, Gorai.008G062300, Gorai.003G075600, Gorai.007G127900, Gorai.011G065900, Gorai.013G075700, Gorai.011G282000, Gorai.001G035300, Gorai.004G097300, Gorai.012G152700,
Gorai.008G041500, Gorai.001G252700, Gorai.007G183300, Gorai.013G013500, Gorai.007G361600, Gorai.009G034300, Gorai.004G095600, Gorai.011G127000, Gorai.011G239800, Gorai.001G110700, Gorai.002G022200, Gorai.002G022600, Gorai.005G210500, Gorai.004G157300, Gorai.007G318300, Gorai.008G137800, Gorai.007G223100, Gorai.001G076100, Gorai.007G283600, Gorai.011G248600, Gorai.003G037900, Gorai.013G205100, Gorai.007G048200, Gorai.009G318100, Gorai.008G282700,
Gorai.010G089600, Gorai.002G195000, Gorai.012G127000, Gorai.011G064500, Gorai.005G060300, Gorai.002G258800, Gorai.005G218900, Gorai.012G001000, Gorai.004G013400, Gorai.009G106500, Gorai.009G255400, Gorai.007G090400, Gorai.010G185900, Gorai.012G137800, Gorai.008G123600, Gorai.005G038100, Gorai.008G136700, Gorai.011G085300, Gorai.001G182600, Gorai.009G433700, Gorai.007G327300, Gorai.004G129700, Gorai.004G117000, Gorai.011G087900, Gorai.010G160400,
Gorai.008G150700, Gorai.008G129400, Gorai.003G067500, Gorai.007G355200, Gorai.006G194500, Gorai.003G083200, Gorai.006G020400, Gorai.009G046700, Gorai.006G116600, Gorai.007G374300, Gorai.013G238300, Gorai.007G358500, Gorai.008G188000, Gorai.005G120800, Gorai.007G355100, Gorai.004G137300, Gorai.009G434600, Gorai.009G255900, Gorai.009G207900, Gorai.011G159500, Gorai.009G119800, Gorai.011G131900, Gorai.001G226700, Gorai.011G295100, Gorai.004G276100,
Gorai.002G031700, Gorai.010G244100, Gorai.009G294100, Gorai.005G104900, Gorai.006G225100, Gorai.009G095800, Gorai.010G114000, Gorai.008G279500, Gorai.008G255400, Gorai.001G126000, Gorai.009G406900, Gorai.001G090900, Gorai.011G038000, Gorai.012G184600, Gorai.011G274100, Gorai.012G130000, Gorai.002G017900, Gorai.006G043500, Gorai.010G218400, Gorai.009G396700, Gorai.003G128300, Gorai.001G197300, Gorai.007G371000, Gorai.009G003200, Gorai.002G007500,
Gorai.010G224700, Gorai.002G229800, Gorai.013G201600, Gorai.007G362600, Gorai.009G062300, Gorai.009G055900, Gorai.002G154500, Gorai.007G303900, Gorai.011G154200, Gorai.010G173900, Gorai.001G110600, Gorai.002G068300, Gorai.006G188800, Gorai.006G199700, Gorai.006G076700, Gorai.009G228500, Gorai.012G018400, Gorai.006G066400, Gorai.013G032900, Gorai.004G255600, Gorai.002G120000, Gorai.006G077500, Gorai.004G041000, Gorai.007G191200, Gorai.003G004300,
Gorai.009G182200, Gorai.N006600, Gorai.013G132300, Gorai.008G108900, Gorai.008G061500, Gorai.004G265300, Gorai.006G090900, Gorai.008G057900, Gorai.006G151400, Gorai.003G096100, Gorai.006G241500, Gorai.007G120800, Gorai.007G324800, Gorai.013G194900, Gorai.012G098700, Gorai.007G034800, Gorai.007G121100, Gorai.007G158900, Gorai.010G100100, Gorai.011G035500, Gorai.009G220300, Gorai.009G036200, Gorai.004G146700, Gorai.007G052200, Gorai.009G369600,
Gorai.009G222100, Gorai.006G172800, Gorai.008G226400, Gorai.008G241900, Gorai.007G182800, Gorai.010G048300, Gorai.003G015000, Gorai.011G181200, Gorai.003G141800, Gorai.009G193100, Gorai.007G358400, Gorai.008G021100, Gorai.006G220100, Gorai.006G224800, Gorai.001G181000, Gorai.008G085100, Gorai.004G218000, Gorai.013G135300, Gorai.009G264500, Gorai.003G045400, Gorai.009G384500, Gorai.013G135600, Gorai.005G174700, Gorai.003G024600, Gorai.010G214400,
Gorai.005G071300, Gorai.004G005200, Gorai.007G247400, Gorai.006G089100, Gorai.003G001600, Gorai.008G003000, Gorai.013G136500, Gorai.007G038700, Gorai.002G113500, Gorai.012G124700, Gorai.007G335600, Gorai.006G209900, Gorai.011G107300, Gorai.001G189400, Gorai.010G048700, Gorai.008G189800, Gorai.013G193300, Gorai.008G191500, Gorai.012G065100, Gorai.013G089500, Gorai.005G220600, Gorai.005G005100, Gorai.006G222800, Gorai.008G024900, Gorai.006G200500,
Gorai.007G044300, Gorai.010G232200, Gorai.008G077500, Gorai.004G264200, Gorai.010G161900, Gorai.006G003100, Gorai.007G033000, Gorai.005G034400, Gorai.005G170600, Gorai.002G136800, Gorai.005G149500, Gorai.013G019700, Gorai.008G171400, Gorai.012G174700, Gorai.001G092800, Gorai.012G119400, Gorai.001G046100, Gorai.004G246900, Gorai.009G144800, Gorai.008G028200, Gorai.006G100300, Gorai.008G202700, Gorai.007G353300, Gorai.007G125900, Gorai.004G057100,
Gorai.013G220600, Gorai.004G134100, Gorai.006G058600, Gorai.011G101600, Gorai.004G080500, Gorai.006G107800, Gorai.011G180700, Gorai.008G195200, Gorai.013G037300, Gorai.007G313900, Gorai.004G065900, Gorai.011G188100, Gorai.011G107700, Gorai.008G002500, Gorai.010G199200, Gorai.010G017100, Gorai.011G030800, Gorai.001G148800, Gorai.003G142300, Gorai.009G079300, Gorai.007G049300, Gorai.009G288700, Gorai.008G292900, Gorai.007G345000, Gorai.005G207900,
Gorai.006G203300, Gorai.013G210800, Gorai.005G184300, Gorai.007G363100, Gorai.011G036000, Gorai.004G084900, Gorai.001G025600, Gorai.002G081200, Gorai.005G245900, Gorai.004G092900, Gorai.008G116800, Gorai.007G209600, Gorai.005G012700, Gorai.007G222300, Gorai.001G261900, Gorai.010G136700, Gorai.013G027800, Gorai.008G027400, Gorai.009G403300, Gorai.009G409200, Gorai.007G235100, Gorai.009G267900, Gorai.002G248000, Gorai.005G159200, Gorai.004G288100,
Gorai.008G129500, Gorai.006G206900, Gorai.001G270400, Gorai.001G187900, Gorai.009G068400, Gorai.009G077900, Gorai.003G187300, Gorai.004G005900, Gorai.006G203600, Gorai.009G335000, Gorai.004G115800, Gorai.005G104100, Gorai.004G083300, Gorai.004G290000, Gorai.011G193800, Gorai.002G027100, Gorai.006G263200, Gorai.008G042200, Gorai.004G214700, Gorai.005G014000, Gorai.009G009900, Gorai.011G251200, Gorai.007G157600, Gorai.006G044000, Gorai.005G105300,
Gorai.001G041300, Gorai.003G080100, Gorai.009G056500, Gorai.013G006500, Gorai.008G202900, Gorai.003G123900, Gorai.009G418600, Gorai.009G195900, Gorai.003G046300, Gorai.006G263000, Gorai.009G016300, Gorai.007G040100, Gorai.008G024400, Gorai.002G110800, Gorai.006G210800, Gorai.003G132900, Gorai.002G254600, Gorai.005G106700, Gorai.010G189500, Gorai.008G235300, Gorai.002G102700, Gorai.004G038600, Gorai.011G024700, Gorai.005G267600, Gorai.008G131300,
Gorai.002G147800, Gorai.006G112400, Gorai.010G033500, Gorai.004G136600, Gorai.013G007200, Gorai.006G173900, Gorai.008G132900, Gorai.012G026200, Gorai.007G135700, Gorai.004G195100, Gorai.009G068100, Gorai.011G244500, Gorai.007G129900, Gorai.002G173900, Gorai.006G263700, Gorai.010G085700, Gorai.007G025900, Gorai.011G093800, Gorai.010G059500, Gorai.006G250900, Gorai.010G240100, Gorai.012G088700, Gorai.002G157900, Gorai.009G102900, Gorai.009G431700,
Gorai.009G181600, Gorai.010G216500, Gorai.002G168100, Gorai.011G148300, Gorai.009G105600, Gorai.002G176800, Gorai.013G213000, Gorai.007G092900, Gorai.002G238800, Gorai.002G027200, Gorai.012G010400, Gorai.005G175900, Gorai.010G166300, Gorai.002G207700, Gorai.013G066800, Gorai.007G003100, Gorai.002G068400, Gorai.005G192000, Gorai.008G200400, Gorai.008G005600, Gorai.013G053700, Gorai.012G071200, Gorai.012G025900, Gorai.009G248900, Gorai.001G032000,
Gorai.004G007600, Gorai.009G381700, Gorai.008G206100, Gorai.005G099100, Gorai.005G191400, Gorai.009G278900, Gorai.008G068000, Gorai.006G063800, Gorai.009G393300, Gorai.005G239700, Gorai.010G071200, Gorai.008G082000, Gorai.009G050600, Gorai.013G012900, Gorai.011G081200, Gorai.008G233900, Gorai.007G119300, Gorai.002G102100, Gorai.004G217600, Gorai.004G138600, Gorai.004G039200, Gorai.001G136300, Gorai.013G019200, Gorai.004G140400, Gorai.007G113900,
Gorai.004G226900, Gorai.004G094500, Gorai.005G012600, Gorai.012G009500, Gorai.004G064800, Gorai.001G122700, Gorai.001G156100, Gorai.007G052100, Gorai.001G130000, Gorai.002G152200, Gorai.005G225300, Gorai.013G197100, Gorai.009G374700, Gorai.008G112600, Gorai.005G017600, Gorai.012G182800, Gorai.010G038200, Gorai.010G197800, Gorai.013G135800, Gorai.009G314000, Gorai.006G211800, Gorai.002G132600, Gorai.004G056300, Gorai.009G456000, Gorai.006G272400,
Gorai.010G019400, Gorai.001G182400, Gorai.010G103700, Gorai.012G122500, Gorai.006G216500, Gorai.006G249900, Gorai.010G139800, Gorai.009G204700, Gorai.009G270800, Gorai.006G078500, Gorai.002G027700, Gorai.007G044600, Gorai.009G076900, Gorai.005G189200, Gorai.009G319000, Gorai.003G002400, Gorai.009G098100, Gorai.009G242100, Gorai.007G184600, Gorai.009G158100, Gorai.001G146400, Gorai.008G133200, Gorai.010G148400, Gorai.009G100000, Gorai.011G061800,
Gorai.006G007900, Gorai.007G325700, Gorai.006G083200, Gorai.005G052600, Gorai.008G143500, Gorai.009G333300, Gorai.009G195600, Gorai.009G353700, Gorai.013G268000, Gorai.011G116800, Gorai.012G177100, Gorai.012G023400, Gorai.012G016800, Gorai.005G003400, Gorai.012G015200, Gorai.009G160800, Gorai.009G344500, Gorai.010G065400, Gorai.007G040200, Gorai.006G052900, Gorai.012G134400, Gorai.009G107100, Gorai.004G090500, Gorai.007G032700, Gorai.006G120500,
Gorai.002G134900, Gorai.005G202600, Gorai.006G061300, Gorai.005G268400, Gorai.005G214300, Gorai.002G055000, Gorai.013G267200, Gorai.009G427200, Gorai.010G013400, Gorai.010G042900, Gorai.004G054200, Gorai.003G001700, Gorai.011G095300, Gorai.005G111300, Gorai.005G124100, Gorai.006G125000, Gorai.001G010100, Gorai.005G230400, Gorai.006G226500, Gorai.004G279900, Gorai.008G161900, Gorai.011G060500, Gorai.004G288700, Gorai.004G232000, Gorai.007G068500,
Gorai.005G011600, Gorai.004G128300, Gorai.004G247700, Gorai.008G227200, Gorai.005G262000, Gorai.011G006500, Gorai.008G283200, Gorai.009G119600, Gorai.010G086800, Gorai.009G125800, Gorai.N002000, Gorai.001G184600, Gorai.010G118400, Gorai.006G259600, Gorai.008G063200, Gorai.011G117300, Gorai.007G103300, Gorai.010G174600, Gorai.010G164600, Gorai.010G134900, Gorai.009G454600, Gorai.010G095500, Gorai.008G230900, Gorai.004G051300, Gorai.002G086600,
Gorai.002G122700, Gorai.013G137900, Gorai.001G160900, Gorai.002G240000, Gorai.009G450800, Gorai.012G184800, Gorai.007G083800, Gorai.004G275700, Gorai.010G194700, Gorai.003G084000, Gorai.009G375700, Gorai.001G247000, Gorai.009G329500, Gorai.008G240700, Gorai.004G124600, Gorai.001G008300, Gorai.013G136300, Gorai.007G166100, Gorai.002G073100, Gorai.003G017500, Gorai.004G184200, Gorai.001G124400, Gorai.008G232300, Gorai.011G115200, Gorai.004G189900,
Gorai.011G200400, Gorai.007G057600, Gorai.011G020000, Gorai.N007300, Gorai.001G184900, Gorai.002G250200, Gorai.001G118600, Gorai.007G371100, Gorai.002G060400, Gorai.004G265700, Gorai.013G085600, Gorai.009G286000, Gorai.008G080500, Gorai.012G095400, Gorai.007G358800, Gorai.006G127700, Gorai.009G413900, Gorai.001G039400, Gorai.007G129600, Gorai.007G376100, Gorai.007G152300, Gorai.002G011900, Gorai.005G005500, Gorai.013G211600, Gorai.009G382900,
Gorai.002G006100, Gorai.010G004800, Gorai.012G025100, Gorai.013G073900, Gorai.005G018700, Gorai.003G104300, Gorai.003G160800, Gorai.013G081500, Gorai.004G273400, Gorai.010G093600, Gorai.003G001800, Gorai.007G216400, Gorai.010G137200, Gorai.008G279700, Gorai.007G354200, Gorai.010G025200, Gorai.003G109600, Gorai.009G379200, Gorai.009G341100, Gorai.004G162000, Gorai.008G052600, Gorai.009G021800, Gorai.008G184400, Gorai.003G132000, Gorai.005G050800,
Gorai.001G160600, Gorai.001G276800, Gorai.001G264600, Gorai.006G002300, Gorai.013G056500, Gorai.009G404900, Gorai.007G168500, Gorai.007G110200, Gorai.009G092100, Gorai.004G119200, Gorai.010G235300, Gorai.006G151200, Gorai.002G006600, Gorai.007G099500, Gorai.001G239600, Gorai.009G444900, Gorai.013G145500, Gorai.003G130400, Gorai.002G155800, Gorai.002G166600, Gorai.010G042500, Gorai.009G401700, Gorai.001G206500, Gorai.010G152100, Gorai.010G070900,
Gorai.012G047500, Gorai.001G065900, Gorai.001G244400, Gorai.003G029400, Gorai.009G327200, Gorai.007G341100, Gorai.006G068000, Gorai.002G198700, Gorai.007G039200, Gorai.005G116700, Gorai.003G128100, Gorai.011G201200, Gorai.004G227600, Gorai.012G053500, Gorai.009G226000, Gorai.012G067600, Gorai.004G037800, Gorai.010G066300, Gorai.008G107700, Gorai.012G072900, Gorai.003G052800, Gorai.007G089300, Gorai.012G131000, Gorai.012G004400, Gorai.013G038700,
Gorai.011G124400, Gorai.013G136000, Gorai.007G339500, Gorai.008G062100, Gorai.007G141400, Gorai.007G163400, Gorai.013G135400, Gorai.005G253200, Gorai.009G222200, Gorai.007G335400, Gorai.009G085800, Gorai.004G183900, Gorai.009G162200, Gorai.004G199300, Gorai.011G107100, Gorai.004G176200, Gorai.009G067200, Gorai.004G181300, Gorai.007G065100, Gorai.011G091000, Gorai.004G114200, Gorai.012G004800, Gorai.013G149800, Gorai.004G097800, Gorai.013G128300,
Gorai.001G275800, Gorai.007G292100, Gorai.009G189700, Gorai.007G086100, Gorai.006G252000, Gorai.001G098100, Gorai.012G169400, Gorai.010G226600, Gorai.013G138900, Gorai.012G169100, Gorai.013G182800, Gorai.007G360100, Gorai.005G176800, Gorai.003G164600, Gorai.005G006100, Gorai.008G162900, Gorai.006G174200, Gorai.004G267700, Gorai.011G230500, Gorai.009G180300, Gorai.003G103300, Gorai.012G037200, Gorai.002G263400, Gorai.005G076600, Gorai.009G351500,
Gorai.004G272900, Gorai.007G302000, Gorai.013G252300, Gorai.006G165400, Gorai.006G233800, Gorai.012G093000, Gorai.012G146400, Gorai.004G262000, Gorai.008G192200, Gorai.009G374500, Gorai.005G034500, Gorai.004G184400, Gorai.006G139900, Gorai.001G061600, Gorai.002G059900, Gorai.002G223800, Gorai.007G122300, Gorai.004G285900, Gorai.012G071700, Gorai.011G115300, Gorai.013G171600, Gorai.008G037300, Gorai.003G100300, Gorai.010G050300, Gorai.006G149800,
Gorai.003G049300, Gorai.011G252000, Gorai.005G232500, Gorai.012G162000, Gorai.003G056500, Gorai.006G111900, Gorai.012G016600, Gorai.009G105500, Gorai.009G272500, Gorai.008G165000, Gorai.009G211100, Gorai.013G229900, Gorai.001G145000, Gorai.001G185100, Gorai.009G004700, Gorai.010G104200, Gorai.001G033500, Gorai.010G031000, Gorai.009G046500, Gorai.013G136800, Gorai.010G254400, Gorai.004G170200, Gorai.002G117200, Gorai.013G193000, Gorai.007G320400

Regulon: Gorai.004G195300 targets
